Rathayibacter_sp__Leaf296_SEED_model (roschlec/phdproject): Phenylpropanoid biosynthesis
Organism: Rathayibacter sp. Leaf296
5 reactions and 2 genes.
The model file names no subsystems; reactions are grouped by the subsystem or pathway that their identifiers have in BiGG, VMH, KEGG or MetaCyc, so a group may be only a fragment of its pathway.

reaction | equation | compartment | EC | gene rule | PMID
sinapoyl aldehyde:NAD oxidoreductase | H2O + NAD + Sinapaldehyde <=> NADH + 2 H+ + Sinapate | cytosol_0 | 1.2.1.68 | fig|1736327.6.peg.390 | -
sinapoyl aldehyde:NADP oxidoreductase | H2O + NADP + Sinapaldehyde <=> NADPH + 2 H+ + Sinapate | cytosol_0 | 1.2.1.68 | fig|1736327.6.peg.390 | -
beta-D-Glucosyl-2-coumarinate glucohydrolase | H2O + beta-D-Glucosyl-2-coumarinate <=> D-Glucose + 2-Coumarinate | cytosol_0 | 3.2.1.21 | fig|1736327.6.peg.597 | -
Coniferyl aldehyde:NAD oxidoreductase | H2O + NAD + Ferulaldehyde <=> NADH + 2 H+ + Ferulate | cytosol_0 | 1.2.1.68 | fig|1736327.6.peg.390 | -
Coniferyl aldehyde:NADP oxidoreductase | H2O + NADP + Ferulaldehyde <=> NADPH + 2 H+ + Ferulate | cytosol_0 | 1.2.1.68 | fig|1736327.6.peg.390 | -

Genes: fig|1736327.6.peg.390, fig|1736327.6.peg.597